ecModel_batch_improved (Yeast-Species-GEMs, ec_Zygosaccharomyces_rouxii_GEM): Phagosome
Organism: Zygosaccharomyces rouxii
18 reactions and 15 genes.

1. V-ATPase, Golgi, EC 3.1.-.-, 3.6.3.14
   ATP [cytoplasm] + H+ [cytoplasm] + H2O [cytoplasm] → ADP [cytoplasm] + 2 H+ [Golgi] + phosphate [cytoplasm]
   Genes: (C5DUI3_ZYGRC and C5DTL5_ZYGRC and C5E454_ZYGRC and C5DW67_ZYGRC and C5DNW4_ZYGRC and C5E0Z4_ZYGRC and C5E3X6_ZYGRC and C5DS79_ZYGRC and C5E3Z6_ZYGRC and C5E4P9_ZYGRC and C5E114_ZYGRC) or (C5DUI3_ZYGRC and C5DTL5_ZYGRC and C5E454_ZYGRC and C5DW67_ZYGRC and C5DNW4_ZYGRC and C5E0Z4_ZYGRC and C5E3X6_ZYGRC and C5DS79_ZYGRC and C5DY08_ZYGRC and C5E4P9_ZYGRC and C5E114_ZYGRC)

2. V-ATPase, vacuole, EC 3.1.-.-, 3.6.3.14
   ATP [cytoplasm] + H+ [cytoplasm] + H2O [cytoplasm] → ADP [cytoplasm] + 2 H+ [vacuole] + phosphate [cytoplasm]
   Genes: (C5DUI3_ZYGRC and C5DTL5_ZYGRC and C5E454_ZYGRC and C5DW67_ZYGRC and C5DNW4_ZYGRC and C5E0Z4_ZYGRC and C5E3X6_ZYGRC and C5DS79_ZYGRC and C5E3Z6_ZYGRC and C5E4P9_ZYGRC and C5E114_ZYGRC) or (C5DUI3_ZYGRC and C5DTL5_ZYGRC and C5E454_ZYGRC and C5DW67_ZYGRC and C5DNW4_ZYGRC and C5E0Z4_ZYGRC and C5E3X6_ZYGRC and C5DS79_ZYGRC and C5DY08_ZYGRC and C5E4P9_ZYGRC and C5E114_ZYGRC)

3. phosphatidylinositol 3-kinase (1-16:0, 2-16:1), vacuolar membrane (No1)
   1-phosphatidyl-1D-myo-inositol (1-16:0, 2-16:1) [vacuolar membrane] + ATP [vacuolar membrane] + 0.00035088 prot_C5DT03 [cytoplasm] + 0.00035088 prot_C5DUD5 [cytoplasm] → H+ [vacuolar membrane] + ADP [vacuolar membrane] + 1-phosphatidyl-1D-myo-inositol 3-phosphate (1-16:0, 2-16:1) [vacuolar membrane]
   Genes: C5DUD5_ZYGRC and C5DT03_ZYGRC

4. PI 3-P 5-kinase (1-16:0, 2-16:1), vacuolar membrane, EC 2.7.1.150
   ATP + 1-phosphatidyl-1D-myo-inositol 3-phosphate (1-16:0, 2-16:1) → H+ + ADP + 1-phosphatidyl-1D-myo-inositol 3,5-bisphosphate (1-16:0, 2-16:1)  (vacuolar membrane)
   Genes: C5E1S3_ZYGRC

5. phosphatidylinositol 3-kinase (1-16:1, 2-16:1), vacuolar membrane (No1)
   ATP [vacuolar membrane] + 1-phosphatidyl-1D-myo-inositol (1-16:1, 2-16:1) [vacuolar membrane] + 0.00035088 prot_C5DT03 [cytoplasm] + 0.00035088 prot_C5DUD5 [cytoplasm] → H+ [vacuolar membrane] + ADP [vacuolar membrane] + 1-phosphatidyl-1D-myo-inositol 3-phosphate (1-16:1, 2-16:1) [vacuolar membrane]
   Genes: C5DUD5_ZYGRC and C5DT03_ZYGRC

6. PI 3-P 5-kinase (1-16:1, 2-16:1), vacuolar membrane, EC 2.7.1.150
   ATP + 1-phosphatidyl-1D-myo-inositol 3-phosphate (1-16:1, 2-16:1) → H+ + ADP + 1-phosphatidyl-1D-myo-inositol 3,5-bisphosphate (1-16:1, 2-16:1)  (vacuolar membrane)
   Genes: C5E1S3_ZYGRC

7. phosphatidylinositol 3-kinase (1-18:0, 2-16:1), vacuolar membrane (No1)
   ATP [vacuolar membrane] + 1-phosphatidyl-1D-myo-inositol (1-18:0, 2-16:1) [vacuolar membrane] + 0.00035088 prot_C5DT03 [cytoplasm] + 0.00035088 prot_C5DUD5 [cytoplasm] → H+ [vacuolar membrane] + ADP [vacuolar membrane] + 1-phosphatidyl-1D-myo-inositol 3-phosphate (1-18:0, 2-16:1) [vacuolar membrane]
   Genes: C5DUD5_ZYGRC and C5DT03_ZYGRC

8. PI 3-P 5-kinase (1-18:0, 2-16:1), vacuolar membrane, EC 2.7.1.150
   ATP + 1-phosphatidyl-1D-myo-inositol 3-phosphate (1-18:0, 2-16:1) → H+ + ADP + 1-phosphatidyl-1D-myo-inositol 3,5-bisphosphate (1-18:0, 2-16:1)  (vacuolar membrane)
   Genes: C5E1S3_ZYGRC

9. phosphatidylinositol 3-kinase (1-18:1, 2-16:1), vacuolar membrane (No1)
   ATP [vacuolar membrane] + 1-phosphatidyl-1D-myo-inositol (1-18:1, 2-16:1) [vacuolar membrane] + 0.00035088 prot_C5DT03 [cytoplasm] + 0.00035088 prot_C5DUD5 [cytoplasm] → H+ [vacuolar membrane] + ADP [vacuolar membrane] + 1-phosphatidyl-1D-myo-inositol 3-phosphate (1-18:1, 2-16:1) [vacuolar membrane]
   Genes: C5DUD5_ZYGRC and C5DT03_ZYGRC

10. PI 3-P 5-kinase (1-18:1, 2-16:1), vacuolar membrane, EC 2.7.1.150
   ATP + 1-phosphatidyl-1D-myo-inositol 3-phosphate (1-18:1, 2-16:1) → H+ + ADP + 1-phosphatidyl-1D-myo-inositol 3,5-bisphosphate (1-18:1, 2-16:1)  (vacuolar membrane)
   Genes: C5E1S3_ZYGRC

11. phosphatidylinositol 3-kinase (1-16:0, 2-18:1), vacuolar membrane (No1)
   ATP [vacuolar membrane] + 1-phosphatidyl-1D-myo-inositol (1-16:0, 2-18:1) [vacuolar membrane] + 0.00035088 prot_C5DT03 [cytoplasm] + 0.00035088 prot_C5DUD5 [cytoplasm] → H+ [vacuolar membrane] + ADP [vacuolar membrane] + 1-phosphatidyl-1D-myo-inositol 3-phosphate (1-16:0, 2-18:1) [vacuolar membrane]
   Genes: C5DUD5_ZYGRC and C5DT03_ZYGRC

12. PI 3-P 5-kinase (1-16:0, 2-18:1), vacuolar membrane, EC 2.7.1.150
   ATP + 1-phosphatidyl-1D-myo-inositol 3-phosphate (1-16:0, 2-18:1) → H+ + ADP + 1-phosphatidyl-1D-myo-inositol 3,5-bisphosphate (1-16:0, 2-18:1)  (vacuolar membrane)
   Genes: C5E1S3_ZYGRC

13. phosphatidylinositol 3-kinase (1-16:1, 2-18:1), vacuolar membrane (No1)
   ATP [vacuolar membrane] + 1-phosphatidyl-1D-myo-inositol (1-16:1, 2-18:1) [vacuolar membrane] + 0.00035088 prot_C5DT03 [cytoplasm] + 0.00035088 prot_C5DUD5 [cytoplasm] → H+ [vacuolar membrane] + ADP [vacuolar membrane] + 1-phosphatidyl-1D-myo-inositol 3-phosphate (1-16:1, 2-18:1) [vacuolar membrane]
   Genes: C5DUD5_ZYGRC and C5DT03_ZYGRC

14. PI 3-P 5-kinase (1-16:1, 2-18:1), vacuolar membrane, EC 2.7.1.150
   ATP + 1-phosphatidyl-1D-myo-inositol 3-phosphate (1-16:1, 2-18:1) → H+ + ADP + 1-phosphatidyl-1D-myo-inositol 3,5-bisphosphate (1-16:1, 2-18:1)  (vacuolar membrane)
   Genes: C5E1S3_ZYGRC

15. phosphatidylinositol 3-kinase (1-18:0, 2-18:1), vacuolar membrane (No1)
   ATP [vacuolar membrane] + 1-phosphatidyl-1D-myo-inositol (1-18:0, 2-18:1) [vacuolar membrane] + 0.00035088 prot_C5DT03 [cytoplasm] + 0.00035088 prot_C5DUD5 [cytoplasm] → H+ [vacuolar membrane] + ADP [vacuolar membrane] + 1-phosphatidyl-1D-myo-inositol 3-phosphate (1-18:0, 2-18:1) [vacuolar membrane]
   Genes: C5DUD5_ZYGRC and C5DT03_ZYGRC

16. PI 3-P 5-kinase (1-18:0, 2-18:1), vacuolar membrane, EC 2.7.1.150
   ATP + 1-phosphatidyl-1D-myo-inositol 3-phosphate (1-18:0, 2-18:1) → H+ + ADP + 1-phosphatidyl-1D-myo-inositol 3,5-bisphosphate (1-18:0, 2-18:1)  (vacuolar membrane)
   Genes: C5E1S3_ZYGRC

17. phosphatidylinositol 3-kinase (1-18:1, 2-18:1), vacuolar membrane (No1)
   ATP [vacuolar membrane] + 1-phosphatidyl-1D-myo-inositol (1-18:1, 2-18:1) [vacuolar membrane] + 0.00035088 prot_C5DT03 [cytoplasm] + 0.00035088 prot_C5DUD5 [cytoplasm] → H+ [vacuolar membrane] + ADP [vacuolar membrane] + 1-phosphatidyl-1D-myo-inositol 3-phosphate (1-18:1, 2-18:1) [vacuolar membrane]
   Genes: C5DUD5_ZYGRC and C5DT03_ZYGRC

18. PI 3-P 5-kinase (1-18:1, 2-18:1), vacuolar membrane, EC 2.7.1.150
   ATP + 1-phosphatidyl-1D-myo-inositol 3-phosphate (1-18:1, 2-18:1) → H+ + ADP + 1-phosphatidyl-1D-myo-inositol 3,5-bisphosphate (1-18:1, 2-18:1)  (vacuolar membrane)
   Genes: C5E1S3_ZYGRC